# Fluorobenzoate degradation - Burkholderia seminalis
KEGG pathway bsem00364
Organism: Burkholderia seminalis (Prokaryotes > Bacteria > Betaproteobacteria > Burkholderia)
The steps and any description are KEGG's general ones. This genome's genes are matched to them by orthology.
Class: Metabolism > Xenobiotics biodegradation and metabolism

[Reactions]
  2-Bromomaleylacetate => 2-Maleylacetate. 2-Bromomaleylacetate + NADH + H+ <=> 2-Maleylacetate + NAD+ + Bromide (R07781, EC 1.3.1.32). Catalysed by maleylacetate reductase: WJ12_22335, WJ12_06605, WJ12_23735.
  Bromoxynil => 3,5-Dibromo-4-hydroxybenzamide. Bromoxynil + H2O <=> 3,5-Dibromo-4-hydroxybenzamide (R07780, EC 4.2.1.84). Catalysed by nitrile hydratase subunit alpha: WJ12_26905; nitrile hydratase subunit beta: WJ12_26900.
  2-Fluorobenzoate => 2-Fluorocyclohexadiene-cis,cis-1,2-diol-1-carboxylate. 2-Fluorobenzoate + NADH + H+ + Oxygen <=> 2-Fluorocyclohexadiene-cis,cis-1,2-diol-1-carboxylate + NAD+ (R08100, EC 1.14.12.10). Catalysed by benzoate/toluate 1,2-dioxygenase subunit alpha: WJ12_16760; benzoate/toluate 1,2-dioxygenase subunit beta: WJ12_16755; benzoate/toluate 1,2-dioxygenase reductase component: WJ12_16750.
  2-Fluorobenzoate => 6-Fluorocyclohexadiene-cis,cis-1,2-diol-1-carboxylate. 2-Fluorobenzoate + NADH + H+ + Oxygen <=> 6-Fluorocyclohexadiene-cis,cis-1,2-diol-1-carboxylate + NAD+ (R08101, EC 1.14.12.10). Catalysed by benzoate/toluate 1,2-dioxygenase subunit alpha: WJ12_16760; benzoate/toluate 1,2-dioxygenase subunit beta: WJ12_16755; benzoate/toluate 1,2-dioxygenase reductase component: WJ12_16750.
  3-Fluorocatechol => 2-Fluoro-cis,cis-muconate. 3-Fluorocatechol + Oxygen <=> 2-Fluoro-cis,cis-muconate (R08114, EC 1.13.11.1). Catalysed by catechol 1,2-dioxygenase: WJ12_16765, WJ12_24025.
  5-Fluoromuconolactone => 2-Maleylacetate. 5-Fluoromuconolactone + H2O <=> 2-Maleylacetate + Hydrofluoric acid (R08120, EC 3.1.1.45). Catalysed by carboxymethylenebutenolidase: WJ12_01040, WJ12_20515, WJ12_24735, WJ12_18840.
  4-Fluorocatechol => 3-Fluoro-cis,cis-muconate. 4-Fluorocatechol + Oxygen <=> 3-Fluoro-cis,cis-muconate (R08115, EC 1.13.11.1). Catalysed by catechol 1,2-dioxygenase: WJ12_16765, WJ12_24025.
  3-Fluoro-cis,cis-muconate <=> 4-Fluoromuconolactone (R08116, EC 5.5.1.1). Catalysed by muconate cycloisomerase: WJ12_24030, WJ12_16770.
  4-Fluoromuconolactone => 2-Maleylacetate. 4-Fluoromuconolactone + H2O <=> 2-Maleylacetate + Hydrofluoric acid (R08121, EC 3.1.1.45). Catalysed by carboxymethylenebutenolidase: WJ12_01040, WJ12_20515, WJ12_24735, WJ12_18840.
  3-Fluorobenzoate => 3-Fluorocyclohexadiene-cis,cis-1,2-diol-1-carboxylate. 3-Fluorobenzoate + NADH + Oxygen + H+ <=> 3-Fluorocyclohexadiene-cis,cis-1,2-diol-1-carboxylate + NAD+ (R08108, EC 1.14.12.10). Catalysed by benzoate/toluate 1,2-dioxygenase subunit alpha: WJ12_16760; benzoate/toluate 1,2-dioxygenase subunit beta: WJ12_16755; benzoate/toluate 1,2-dioxygenase reductase component: WJ12_16750.
  3-Fluorocyclohexadiene-cis,cis-1,2-diol-1-carboxylate => 3-Fluorocatechol. 3-Fluorocyclohexadiene-cis,cis-1,2-diol-1-carboxylate + NAD+ <=> 3-Fluorocatechol + NADH + CO2 + H+ (R08111, EC 1.3.1.25). Catalysed by dihydroxycyclohexadiene carboxylate dehydrogenase: benD (WJ12_16745).
  3-Fluorobenzoate => 5-Fluorocyclohexadiene-cis,cis-1,2-diol-1-carboxylate. 3-Fluorobenzoate + NADH + H+ + Oxygen <=> 5-Fluorocyclohexadiene-cis,cis-1,2-diol-1-carboxylate + NAD+ (R08109, EC 1.14.12.10). Catalysed by benzoate/toluate 1,2-dioxygenase subunit alpha: WJ12_16760; benzoate/toluate 1,2-dioxygenase subunit beta: WJ12_16755; benzoate/toluate 1,2-dioxygenase reductase component: WJ12_16750.
  5-Fluorocyclohexadiene-cis,cis-1,2-diol-1-carboxylate => 4-Fluorocatechol. 5-Fluorocyclohexadiene-cis,cis-1,2-diol-1-carboxylate + NAD+ <=> 4-Fluorocatechol + NADH + CO2 + H+ (R08112, EC 1.3.1.25). Catalysed by dihydroxycyclohexadiene carboxylate dehydrogenase: benD.
  4-Fluorobenzoate => 4-Fluorocyclohexadiene-cis,cis-1,2-diol-1-carboxylate. 4-Fluorobenzoate + NADH + H+ + Oxygen <=> 4-Fluorocyclohexadiene-cis,cis-1,2-diol-1-carboxylate + NAD+ (R08110, EC 1.14.12.10). Catalysed by benzoate/toluate 1,2-dioxygenase subunit alpha: WJ12_16760; benzoate/toluate 1,2-dioxygenase subunit beta: WJ12_16755; benzoate/toluate 1,2-dioxygenase reductase component: WJ12_16750.
  4-Fluorocyclohexadiene-cis,cis-1,2-diol-1-carboxylate => 4-Fluorocatechol. 4-Fluorocyclohexadiene-cis,cis-1,2-diol-1-carboxylate + NAD+ <=> 4-Fluorocatechol + NADH + CO2 + H+ (R08113, EC 1.3.1.25). Catalysed by dihydroxycyclohexadiene carboxylate dehydrogenase: benD.
